N-acetylneuraminate degradation in Xenorhabdus eapokensis

Class: Amino-sugar metabolism. Proteins placed by automatic annotation (unreviewed entries).

Sub-pathway: D-fructose 6-phosphate from N-acetylneuraminate
Step 5 of 5: glucosamine-6-phosphate deaminase (EC 3.5.99.6). Genes: nagB (Xedl_00370, A0A1Q5TXE1)
  alpha-D-glucosamine 6-phosphate + H2O = beta-D-fructose 6-phosphate + NH4(+) [RHEA:12172]
